L-histidine biosynthesis in Musicola paradisiaca Ech703

Class: Amino-acid biosynthesis. Proteins placed by automatic annotation (unreviewed entries).

Sub-pathway: L-histidine from 5-phospho-alpha-D-ribose 1-diphosphate
Step 1 of 9: ATP phosphoribosyltransferase (EC 2.4.2.17). Genes: hisG (Dd703_2227, C6C7S2)
  1-(5-phospho-beta-D-ribosyl)-ATP + diphosphate = 5-phospho-alpha-D-ribose 1-diphosphate + ATP [RHEA:18473]
Step 3 of 9: phosphoribosyl-AMP cyclohydrolase (EC 3.5.4.19); phosphoribosyl-ATP diphosphatase (EC 3.6.1.31). Genes: hisI (Dd703_2234, C6C7S9)
  1-(5-phospho-beta-D-ribosyl)-5'-AMP + H2O = 1-(5-phospho-beta-D-ribosyl)-5-[(5-phospho-beta-D-ribosylamino)methylideneamino]imidazole-4-carboxamide [RHEA:20049]
  1-(5-phospho-beta-D-ribosyl)-ATP + H2O = 1-(5-phospho-beta-D-ribosyl)-5'-AMP + diphosphate + H(+) [RHEA:22828]
Step 4 of 9: 1-(5-phosphoribosyl)-5-[(5-phosphoribosylamino)methylideneamino]imidazole-4-carboxamide isomerase (EC 5.3.1.16). Genes: hisA (Dd703_2232, C6C7S7)
  1-(5-phospho-beta-D-ribosyl)-5-[(5-phospho-beta-D-ribosylamino)methylideneamino]imidazole-4-carboxamide = 5-[(5-phospho-1-deoxy-D-ribulos-1-ylimino)methylamino]-1-(5-phospho-beta-D-ribosyl)imidazole-4-carboxamide [RHEA:15469]
Step 5 of 9: imidazole glycerol-phosphate synthase (EC 4.3.2.10). Genes: hisF (Dd703_2233, C6C7S8)
  5-[(5-phospho-1-deoxy-D-ribulos-1-ylimino)methylamino]-1-(5-phospho-beta-D-ribosyl)imidazole-4-carboxamide + L-glutamine = D-erythro-1-(imidazol-4-yl)glycerol 3-phosphate + 5-amino-1-(5-phospho-beta-D-ribosyl)imidazole-4-carboxamide + L-glutamate + H(+) [RHEA:24793]
Step 5 of 9: imidazole glycerol-phosphate synthase (EC 4.3.2.10); glutaminase (EC 3.5.1.2). Genes: hisH (Dd703_2231, C6C7S6)
  5-[(5-phospho-1-deoxy-D-ribulos-1-ylimino)methylamino]-1-(5-phospho-beta-D-ribosyl)imidazole-4-carboxamide + L-glutamine = D-erythro-1-(imidazol-4-yl)glycerol 3-phosphate + 5-amino-1-(5-phospho-beta-D-ribosyl)imidazole-4-carboxamide + L-glutamate + H(+) [RHEA:24793]
  L-glutamine + H2O = L-glutamate + NH4(+) [RHEA:15889]
Step 6 of 9: imidazoleglycerol-phosphate dehydratase (EC 4.2.1.19); histidinol-phosphatase (EC 3.1.3.15). Genes: hisB (Dd703_2230, C6C7S5)
  D-erythro-1-(imidazol-4-yl)glycerol 3-phosphate = 3-(imidazol-4-yl)-2-oxopropyl phosphate + H2O [RHEA:11040]
  L-histidinol phosphate + H2O = L-histidinol + phosphate [RHEA:14465]
Step 7 of 9: histidinol-phosphate transaminase (EC 2.6.1.9). Genes: hisC (Dd703_2229, C6C7S4)
  L-histidinol phosphate + 2-oxoglutarate = 3-(imidazol-4-yl)-2-oxopropyl phosphate + L-glutamate [RHEA:23744]
Step 9 of 9: histidinol dehydrogenase (EC 1.1.1.23). Genes: hisD (Dd703_2228, C6C7S3)
  L-histidinol + 2 NAD(+) + H2O = L-histidine + 2 NADH + 3 H(+) [RHEA:20641]
